Gut microbiome atlas model msp_0149: Glycerolipid metabolism
Organism: unclassified Bacteroides (metagenomic species pangenome msp_0149)
9 reactions.
The model file names no subsystems; reactions are grouped by the subsystem or pathway that their identifiers have in BiGG, VMH, KEGG or MetaCyc, so a group may be only a fragment of its pathway.

1. Glycerol:NAD+ oxidoreductase (rxn00763), EC 1.1.1.1, 1.1.1.2, 1.1.1.21, 1.1.1.72
   NADH + H+ + D-Glyceraldehyde => NAD + Glycerol  (cytosol)

2. Glycerol:NADP+ oxidoreductase (rxn00765), EC 1.1.1.1, 1.1.1.2, 1.1.1.21, 1.1.1.72
   NADPH + H+ + D-Glyceraldehyde => NADP + Glycerol  (cytosol)

3. acyl-CoA:sn-glycerol-3-phosphate 1-O-acyltransferase (rxn05901), EC 2.3.1.15
   Glycerol-3-phosphate + Acyl-CoA => CoA + 1-Acyl-sn-glycerol 3-phosphate  (cytosol)

4. 1-acylglycerol-3-phosphate O-acyltransferase (rxn06140), EC 2.3.1.51
   1-Acyl-sn-glycerol 3-phosphate + Acyl-CoA => CoA + 1,2-diacyl-sn-glycerol 3-phosphate  (cytosol)

5. Phosphatidylglycerol:membrane-derived-oligosaccharide-D-glucose (rxn06850), EC 2.7.8.20
   Phosphatidylglycerol + Diglucosyl-diacylglycerol <=> 1,2-Diacyl-sn-glycerol + Glycerophosphoglycoglycerolipid  (cytosol)

6. ATP:1,2-diacylglycerol 3-phosphotransferase (rxn06139), EC 2.7.1.107
   ATP + 1,2-Diacyl-sn-glycerol => ADP + 1,2-diacyl-sn-glycerol 3-phosphate  (cytosol)

7. 1,2-Diacyl-sn-glycerol acylhydrolase (rxn06217), EC 3.1.1.3, 3.1.1.79
   H2O + 1,2-Diacyl-sn-glycerol => Carboxylic acid + H+ + Glyceride  (cytosol)

8. UDPglucose:1,2-diacylglycerol 3-D-glucosyltransferase (rxn06219), EC 2.4.1.157
   UDP-glucose + 1,2-Diacyl-sn-glycerol <=> UDP + Glcbeta1->3acyl2Gro  (cytosol)

9. Digalactosyl-diacylglycerol galactohydrolase (rxn11609), EC 3.2.1.22
   H2O + DGDG => Galactose + MGDG  (cytosol)